A KEGG organism pathway
Organism: Halorussus limi (Prokaryotes > Archaea > Methanobacteriota > Halorussus)
Genes are placed on KEGG's reference pathway by orthology. The organism may not use every step.

## Reactions
  Phenylacetic acid => Phenylacetyl-CoA. ATP + Phenylacetic acid + CoA <=> AMP + Diphosphate + Phenylacetyl-CoA (R02539, EC 6.2.1.30). Catalysed by phenylacetate-CoA ligase: M0R89_17140.
  Phenylacetyl-CoA => 2-(1,2-Epoxy-1,2-dihydrophenyl)acetyl-CoA. Phenylacetyl-CoA + Oxygen + NADPH + H+ <=> 2-(1,2-Epoxy-1,2-dihydrophenyl)acetyl-CoA + H2O + NADP+ (R09838, EC 1.14.13.149). Catalysed by ring-1,2-phenylacetyl-CoA epoxidase subunit PaaA: paaA (M0R89_17055); ring-1,2-phenylacetyl-CoA epoxidase subunit PaaB: M0R89_17050; ring-1,2-phenylacetyl-CoA epoxidase subunit PaaC: paaC (M0R89_17045).
  (3S)-3-Hydroxyadipyl-CoA => 3-Oxoadipyl-CoA. (3S)-3-Hydroxyadipyl-CoA + NAD+ <=> 3-Oxoadipyl-CoA + NADH + H+ (R06941, EC 1.1.1.157). Catalysed by 3-hydroxybutyryl-CoA dehydrogenase: M0R89_16715, M0R89_17170.
  Phenylacetyl-CoA => Phenylacetic acid. Phenylacetyl-CoA + H2O <=> Phenylacetic acid + CoA (R09840, EC 3.1.2.-). Catalysed by acyl-CoA thioesterase: paaI (M0R89_17120).
  Phenylpyruvate <=> L-Phenylalanine. L-Phenylalanine + 2-Oxoglutarate <=> Phenylpyruvate + L-Glutamate (R00694, EC 2.6.1.1, 2.6.1.9). Catalysed by aspartate aminotransferase: M0R89_13440, M0R89_14915, M0R89_16440; histidinol-phosphate aminotransferase: hisC (M0R89_15925).
  L-Phenylalanine => 2-Phenylacetamide. L-Phenylalanine + Oxygen <=> 2-Phenylacetamide + CO2 (R00698, EC 1.11.1.21). Catalysed by catalase-peroxidase: katG (M0R89_11245).

The pathway described above: Phenylalanine metabolism - Halorussus limi
KEGG pathway halx00360
Class: Metabolism > Amino acid metabolism
